Organism: Mycobacterium vicinigordonae. Proteins placed by automatic annotation (unreviewed entries).

Sub-pathway: L-seryl-tRNA(Sec) from L-serine and tRNA(Sec)
Step 1 of 1: serine--tRNA ligase (EC 6.1.1.11). Genes: serS (H0P51_27575, A0A7D6I0S4)
  tRNA(Ser) + L-serine + ATP = L-seryl-tRNA(Ser) + AMP + diphosphate + H(+) [RHEA:12292]
  tRNA(Sec) + L-serine + ATP = L-seryl-tRNA(Sec) + AMP + diphosphate + H(+) [RHEA:42580]

Sub-pathway: selenocysteinyl-tRNA(Sec) from L-seryl-tRNA(Sec) (bacterial route)
Step 1 of 1: L-seryl-tRNA(Sec) selenium transferase (EC 2.9.1.1). Genes: selA (H0P51_01040, A0A7D6E574)
  L-seryl-tRNA(Sec) + selenophosphate + H(+) = L-selenocysteinyl-tRNA(Sec) + phosphate [RHEA:22728]

Pathway: selenocysteinyl-tRNA(Sec) biosynthesis (aminoacyl-trna biosynthesis) in Mycobacterium vicinigordonae.
